endometrial cancer pathway
Chinchilla lanigera, Rat Genome Database Pathway Ontology annotations

Endometrial cancer affects the lining of the uterus, or endometrium. Hormonal and genetic alterations play a role in the development of this carcinoma type. Mutations in genes acting in several pathways have been associated with the condition and its types.

Identifier: PW:0000611
Parent terms: is a urogenital cancer pathway
Evidence codes: ISO sequence orthology

Genes annotated directly (13):
- Ctnnb1 (catenin beta 1): ISO PMID:19078924
- Casp9 (caspase 9): ISO PMID:17121923
- Pik3ca (phosphatidylinositol-4,5-bisphosphate 3-kinase catalytic subunit alpha): ISO PMID:19078924
- Akt2 (AKT serine/threonine kinase 2): severity, ISO PMID:22146979
- Erbb2 (erb-b2 receptor tyrosine kinase 2): ISO PMID:19078924
- Kras (KRAS proto-oncogene, GTPase): ISO PMID:19078924
- Bad (BCL2 associated agonist of cell death): ISO PMID:12790783
- Tp53 (tumor protein p53): ISO PMID:19078924
- Pten (phosphatase and tensin homolog): ISO PMID:19078924
- Mlh1 (mutL homolog 1): ISO PMID:19078924
- Apc (APC regulator of WNT signaling pathway): ISO PMID:12439748
- Msh6 (mutS homolog 6): ISO PMID:19078924
- Axin2 (axin 2): ISO PMID:25144715
